Glyoxylate cycle in Leifsonia naganoensis

Class: Carbohydrate metabolism. Proteins placed by automatic annotation (unreviewed entries).

Sub-pathway: (S)-malate from isocitrate
Step 2 of 2: malate synthase (EC 2.3.3.9). Genes: HNR14_003192 (A0A853DWZ7)
  glyoxylate + acetyl-CoA + H2O = (S)-malate + CoA + H(+) [RHEA:18181]
